# Terpenoid backbone biosynthesis - Lacrimispora sinapis
KEGG pathway lsia00900
Organism: Lacrimispora sinapis (Prokaryotes > Bacteria > Clostridia > Lacrimispora)
The steps and any description are KEGG's general ones. This genome's genes are matched to them by orthology.
Only part of this genome's gene assignments is listed here.
Class: Metabolism > Metabolism of terpenoids and polyketides

[C5 isoprenoid biosynthesis, non-mevalonate pathway (module M00096, partly present)]
1. D-Glyceraldehyde 3-phosphate + Pyruvate <=> 1-Deoxy-D-xylulose 5-phosphate. Pyruvate + D-Glyceraldehyde 3-phosphate <=> 1-Deoxy-D-xylulose 5-phosphate + CO2 (R05636, EC 2.2.1.7). Catalysed by 1-deoxy-D-xylulose-5-phosphate synthase: dxs (VIG27_03915).
2. 1-Deoxy-D-xylulose 5-phosphate => 2-C-Methyl-D-erythritol 4-phosphate. Reaction R05688.
3. 2-C-Methyl-D-erythritol 4-phosphate => 4-(Cytidine 5'-diphospho)-2-C-methyl-D-erythritol. Reaction R05633.
4. 4-(Cytidine 5'-diphospho)-2-C-methyl-D-erythritol => 2-Phospho-4-(cytidine 5'-diphospho)-2-C-methyl-D-erythritol. 4-(Cytidine 5'-diphospho)-2-C-methyl-D-erythritol + ATP <=> 2-Phospho-4-(cytidine 5'-diphospho)-2-C-methyl-D-erythritol + ADP (R05634, EC 2.7.1.148). Catalysed by 4-diphosphocytidyl-2-C-methyl-D-erythritol kinase: ispE (VIG27_02290).
5. 2-Phospho-4-(cytidine 5'-diphospho)-2-C-methyl-D-erythritol => 2-C-Methyl-D-erythritol 2,4-cyclodiphosphate. 2-Phospho-4-(cytidine 5'-diphospho)-2-C-methyl-D-erythritol <=> 2-C-Methyl-D-erythritol 2,4-cyclodiphosphate + CMP (R05637, EC 4.6.1.12). Catalysed by 2-C-methyl-D-erythritol 2,4-cyclodiphosphate synthase: ispF (VIG27_05275).
6. 2-C-Methyl-D-erythritol 2,4-cyclodiphosphate => 1-Hydroxy-2-methyl-2-butenyl 4-diphosphate. 2-C-Methyl-D-erythritol 2,4-cyclodiphosphate + 2 Reduced ferredoxin <=> 1-Hydroxy-2-methyl-2-butenyl 4-diphosphate + H2O + 2 Oxidized ferredoxin (R08689, EC 1.17.7.1). Catalysed by (E)-4-hydroxy-3-methylbut-2-enyl-diphosphate synthase: ispG (VIG27_08005). Alternatively: 1-Hydroxy-2-methyl-2-butenyl 4-diphosphate + H2O + Oxidized flavodoxin <=> 2-C-Methyl-D-erythritol 2,4-cyclodiphosphate + Reduced flavodoxin (R10859, EC 1.17.7.3). Catalysed by (E)-4-hydroxy-3-methylbut-2-enyl-diphosphate synthase: ispG.
7. 1-Hydroxy-2-methyl-2-butenyl 4-diphosphate => Isopentenyl diphosphate. 1-Hydroxy-2-methyl-2-butenyl 4-diphosphate + 2 Reduced ferredoxin + 2 H+ <=> Isopentenyl diphosphate + 2 Oxidized ferredoxin + H2O (R05884, EC 1.17.7.4). Catalysed by 4-hydroxy-3-methylbut-2-en-1-yl diphosphate reductase: ispH (VIG27_12720).
8. Isopentenyl diphosphate <=> Dimethylallyl diphosphate. Reaction R01123.

[Further reactions]
  1-Hydroxy-2-methyl-2-butenyl 4-diphosphate => Dimethylallyl diphosphate. Dimethylallyl diphosphate + 2 Oxidized ferredoxin + H2O <=> 1-Hydroxy-2-methyl-2-butenyl 4-diphosphate + 2 Reduced ferredoxin + 2 H+ (R08210, EC 1.17.7.4). Catalysed by 4-hydroxy-3-methylbut-2-en-1-yl diphosphate reductase: ispH.
